A KEGG organism pathway
Organism: Pontimonas salivibrio (Prokaryotes > Bacteria > Actinomycetota > Pontimonas)
Projected from a reference pathway through KEGG orthologs, so not all of it need apply to this organism.
Only part of this genome's gene assignments is listed here.

Genes
* C3B54_11926: RNA polymerase primary sigma factor [K03086]

The pathway described above: Flagellar assembly - Pontimonas salivibrio
KEGG pathway psai02040
Class: Cellular Processes > Cell motility
